Pathway: Mannose type O-glycan biosynthesis - Prionailurus bengalensis (leopard cat)
KEGG pathway pbg00515
Organism: Prionailurus bengalensis (leopard cat) (Eukaryotes > Animals > Mammals > Carnivora)
Genes are placed on KEGG's reference pathway by orthology. The organism may not use every step.
Class: Metabolism > Glycan biosynthesis and metabolism

O-glycan biosynthesis, mannose type (core M3) (module M00872, complete in this genome):
Step 1: Dolichyl phosphate D-mannose + [Protein]-L-serine => (Man)1 (Ser/Thr)1. Dolichyl phosphate D-mannose + [Protein]-L-serine <=> Dolichyl phosphate + G13027 (R07620, EC 2.4.1.109). Catalysed by dolichyl-phosphate-mannose-protein mannosyltransferase: POMT2 (122469377), POMT1 (122475317).
Step 2: (Man)1 (Ser/Thr)1 => (GlcNAc)1 (Man)1 (Ser/Thr)1. UDP-N-acetyl-D-glucosamine + G13027 <=> UDP + G13087 (R11407, EC 2.4.1.312). Catalysed by protein O-mannose beta-1,4-N-acetylglucosaminyltransferase: POMGNT2 (122492091).
Step 3: (GlcNAc)1 (Man)1 (Ser/Thr)1 => O-mannose core M3. G13087 + UDP-N-acetyl-D-galactosamine <=> O-mannose core M3 + UDP (R12292, EC 2.4.1.313). Catalysed by beta-1,3-N-acetylgalactosaminyltransferase 2: B3GALNT2 (122492711).
Step 4: O-mannose core M3 => Phospho-core M3. O-mannose core M3 + ATP <=> Phospho-core M3 + ADP (R12293, EC 2.7.1.183). Catalysed by glycoprotein-mannosyl O6-kinase: POMK (122472821).
Step 5: New starting compound: CTP + D-Ribitol 5-phosphate => CDP-ribitol. CTP + D-Ribitol 5-phosphate <=> Diphosphate + CDP-ribitol (R02921, EC 2.7.7.40). Catalysed by D-ribitol-5-phosphate cytidylyltransferase: CRPPA (122487954).
Step 6: CDP-ribitol + Phospho-core M3 => (GalNAc)1 (GlcNAc)1 (Man)1 (Rib-ol)1 (P)2 (Ser/Thr)1. Phospho-core M3 + CDP-ribitol <=> G13093 + CMP (R12294, EC 2.7.8.-). Catalysed by fukutin: FKTN (122475300).
Step 7: (GalNAc)1 (GlcNAc)1 (Man)1 (Rib-ol)1 (P)2 (Ser/Thr)1 => (GalNAc)1 (GlcNAc)1 (Man)1 (Rib-ol)2 (P)3 (Ser/Thr)1. G13093 + CDP-ribitol <=> G13094 + CMP (R12295, EC 2.7.8.-). Catalysed by fukutin-related protein: FKRP (122494929).
Step 8: (GalNAc)1 (GlcNAc)1 (Man)1 (Rib-ol)2 (P)3 (Ser/Thr)1 => (GalNAc)1 (GlcNAc)1 (Man)1 (Rib-ol)2 (Xyl)1 (P)3 (Ser/Thr)1. UDP-D-xylose + G13094 <=> UDP + G13095 (R12244, EC 2.4.2.61). Catalysed by alpha-dystroglycan beta1,4-xylosyltransferase: RXYLT1 (122473937).
Step 9: (GalNAc)1 (GlcNAc)1 (Man)1 (Rib-ol)2 (Xyl)1 (P)3 (Ser/Thr)1 => (GalNAc)1 (GlcA)1 (GlcNAc)1 (Man)1 (Rib-ol)2 (Xyl)1 (P)3 (Ser/Thr)1. G13095 + UDP-D-glucuronate <=> G13096 + UDP (R12296, EC 2.4.1.-). Catalysed by beta-1,4-glucuronyltransferase 1: B4GAT1 (122484509).
Step 10: (GalNAc)1 (GlcA)1 (GlcNAc)1 (Man)1 (Rib-ol)2 (Xyl)1 (P)3 (Ser/Thr)1 => (GalNAc)1 (GlcA)1 (GlcNAc)1 (Man)1 (Rib-ol)2 (Xyl)2 (P)3 (Ser/Thr)1. G13096 + UDP-D-xylose <=> G13097 + UDP (R12297, EC 2.4.2.-). Catalysed by glycosyltransferase-like protein LARGE: LARGE1 (122472680), LARGE2 (122483748).
Step 11: (GalNAc)1 (GlcA)1 (GlcNAc)1 (Man)1 (Rib-ol)2 (Xyl)2 (P)3 (Ser/Thr)1 => (GalNAc)1 (GlcA)2 (GlcNAc)1 (Man)1 (Rib-ol)2 (Xyl)2 (P)3 (Ser/Thr)1. G13097 + UDP-D-glucuronate <=> G13098 + UDP (R12298, EC 2.4.1.-). Catalysed by glycosyltransferase-like protein LARGE: LARGE1, LARGE2.

Further reactions:
(Man)1 (Ser/Thr)1 => (GlcNAc)1 (Man)1 (Ser/Thr)1. UDP-N-acetyl-D-glucosamine + G13027 <=> UDP + G13026 (R07619, EC 2.4.1.-). Catalysed by beta-1,2-N-acetylglucosaminyltransferase: POMGNT1 (122480443).
(GlcNAc)1 (Man)1 (Ser/Thr)1 => (GlcNAc)2 (Man)1 (Ser/Thr)1. UDP-N-acetyl-D-glucosamine + G13026 <=> UDP + G13028 (R07621, EC 2.4.1.-). Catalysed by mannosyl alpha-1,6-glycoprotein beta-1,6-N-acetyl-glucosaminyltransferase, isozyme B: MGAT5B (122486134).

Other genes on the map:
B3GAT1 (122483172): galactosylgalactosylxylosylprotein 3-beta-glucuronosyltransferase 1 isoform X1 [K00735; EC 2.4.1.135]
ST3GAL3 (122480388): CMP-N-acetylneuraminate-beta-1,4-galactoside alpha-2,3-sialyltransferase isoform X1 [K00781; EC 2.4.3.6]
FUT9 (122489775): 4-galactosyl-N-acetylglucosaminide 3-alpha-L-fucosyltransferase 9 isoform X1 [K03663; EC 2.4.1.152]
FUT4 (122484223): galactoside alpha-1,3-fucosyltransferase 4 [K07632; EC 2.4.1.-]
B4GALT1 (122475074): beta-1,4-galactosyltransferase 1 isoform X1 [K07966; EC 2.4.1.22, 2.4.1.90, 2.4.1.38, 2.4.1.-]
B4GALT2 (122480394): beta-1,4-galactosyltransferase 2 isoform X1 [K07967; EC 2.4.1.22, 2.4.1.90, 2.4.1.38, 2.4.1.-]
B4GALT3 (122476526): beta-1,4-galactosyltransferase 3 [K07968; EC 2.4.1.90, 2.4.1.38, 2.4.1.-]
CHST10 (122496716): carbohydrate 3-sulfotransferase 10 [K09674; EC 2.8.2.-]
B3GAT2 (122489677): galactosylgalactosylxylosylprotein 3-beta-glucuronosyltransferase 2 [K10157; EC 2.4.1.135]

Modules complete in this genome:
O-glycan biosynthesis, mannose type (core M3) (M00872)
